Organism: Vulpes vulpes. Proteins placed by automatic annotation (unreviewed entries).

Member: NADP-retinol dehydrogenase (EC 1.1.1.300). Genes: RDH10 (A0A3Q7U4T8)
  all-trans-retinol + NADP(+) = all-trans-retinal + NADPH + H(+) [RHEA:25033]
Member: hydroperoxy icosatetraenoate dehydratase (EC 4.2.1.152). Genes: CYP1A2 (A0A3Q7RZZ9)
  all-trans-retinol + reduced [NADPH--hemoprotein reductase] + O2 = all-trans-retinal + oxidized [NADPH--hemoprotein reductase] + 2 H2O + H(+) [RHEA:42092]
  estrone + reduced [NADPH--hemoprotein reductase] + O2 = 2-hydroxyestrone + oxidized [NADPH--hemoprotein reductase] + H2O + H(+) [RHEA:47208]
  estrone + reduced [NADPH--hemoprotein reductase] + O2 = 4-hydroxyestrone + oxidized [NADPH--hemoprotein reductase] + H2O + H(+) [RHEA:47292]
  17beta-estradiol + reduced [NADPH--hemoprotein reductase] + O2 = 2-hydroxy-17beta-estradiol + oxidized [NADPH--hemoprotein reductase] + H2O + H(+) [RHEA:47212]
  17beta-estradiol + reduced [NADPH--hemoprotein reductase] + O2 = 4-hydroxy-17beta-estradiol + oxidized [NADPH--hemoprotein reductase] + H2O + H(+) [RHEA:47280]
  (4Z,7Z,10Z,13Z,16Z,19Z)-docosahexaenoate + reduced [NADPH--hemoprotein reductase] + O2 = (19R,20S)-epoxy-(4Z,7Z,10Z,13Z,16Z)-docosapentaenoate + oxidized [NADPH--hemoprotein reductase] + H2O + H(+) [RHEA:52120]
  (5Z,8Z,11Z,14Z)-eicosatetraenoate + reduced [NADPH--hemoprotein reductase] + O2 = (14R,15S)-epoxy-(5Z,8Z,11Z)-eicosatrienoate + oxidized [NADPH--hemoprotein reductase] + H2O + H(+) [RHEA:49860]
  all-trans-retinal + reduced [NADPH--hemoprotein reductase] + O2 = all-trans-retinoate + oxidized [NADPH--hemoprotein reductase] + H2O + 2 H(+) [RHEA:42088]
  (15S)-hydroperoxy-(5Z,8Z,11Z,13E)-eicosatetraenoate = 15-oxo-(5Z,8Z,11Z,13E)-eicosatetraenoate + H2O [RHEA:48636]
  (12S)-hydroperoxy-(5Z,8Z,10E,14Z)-eicosatetraenoate = 12-oxo-(5Z,8Z,10E,14Z)-eicosatetraenoate + H2O [RHEA:37947]
  (5S)-hydroperoxy-(6E,8Z,11Z,14Z)-eicosatetraenoate = 5-oxo-(6E,8Z,11Z,14Z)-eicosatetraenoate + H2O [RHEA:48632]
  (13S)-hydroperoxy-(9Z,11E)-octadecadienoate = 13-oxo-(9Z,11E)-octadecadienoate + H2O [RHEA:48716]
  (5Z,8Z,11Z,14Z,17Z)-eicosapentaenoate + reduced [NADPH--hemoprotein reductase] + O2 = (17R,18S)-epoxy-(5Z,8Z,11Z,14Z)-eicosatetraenoate + oxidized [NADPH--hemoprotein reductase] + H2O + H(+) [RHEA:39779]
  (5Z,8Z,11Z,14Z)-eicosatetraenoate + reduced [NADPH--hemoprotein reductase] + O2 = 19-hydroxy-(5Z,8Z,11Z,14Z)-eicosatetraenoate + oxidized [NADPH--hemoprotein reductase] + H2O + H(+) [RHEA:39759]
Member: hydroperoxy icosatetraenoate dehydratase (EC 4.2.1.152). Genes: CYP1A1 (A0A3Q7SEX0)
  all-trans-retinol + reduced [NADPH--hemoprotein reductase] + O2 = all-trans-retinal + oxidized [NADPH--hemoprotein reductase] + 2 H2O + H(+) [RHEA:42092]
  estrone + reduced [NADPH--hemoprotein reductase] + O2 = 2-hydroxyestrone + oxidized [NADPH--hemoprotein reductase] + H2O + H(+) [RHEA:47208]
  estrone + reduced [NADPH--hemoprotein reductase] + O2 = 4-hydroxyestrone + oxidized [NADPH--hemoprotein reductase] + H2O + H(+) [RHEA:47292]
  17beta-estradiol + reduced [NADPH--hemoprotein reductase] + O2 = 2-hydroxy-17beta-estradiol + oxidized [NADPH--hemoprotein reductase] + H2O + H(+) [RHEA:47212]
  (4Z,7Z,10Z,13Z,16Z,19Z)-docosahexaenoate + reduced [NADPH--hemoprotein reductase] + O2 = (19R,20S)-epoxy-(4Z,7Z,10Z,13Z,16Z)-docosapentaenoate + oxidized [NADPH--hemoprotein reductase] + H2O + H(+) [RHEA:52120]
  17beta-estradiol + reduced [NADPH--hemoprotein reductase] + O2 = 4-hydroxy-17beta-estradiol + oxidized [NADPH--hemoprotein reductase] + H2O + H(+) [RHEA:47280]
  (5Z,8Z,11Z,14Z)-eicosatetraenoate + reduced [NADPH--hemoprotein reductase] + O2 = (14R,15S)-epoxy-(5Z,8Z,11Z)-eicosatrienoate + oxidized [NADPH--hemoprotein reductase] + H2O + H(+) [RHEA:49860]
  all-trans-retinal + reduced [NADPH--hemoprotein reductase] + O2 = all-trans-retinoate + oxidized [NADPH--hemoprotein reductase] + H2O + 2 H(+) [RHEA:42088]
  (15S)-hydroperoxy-(5Z,8Z,11Z,13E)-eicosatetraenoate = 15-oxo-(5Z,8Z,11Z,13E)-eicosatetraenoate + H2O [RHEA:48636]
  (12S)-hydroperoxy-(5Z,8Z,10E,14Z)-eicosatetraenoate = 12-oxo-(5Z,8Z,10E,14Z)-eicosatetraenoate + H2O [RHEA:37947]
  (13S)-hydroperoxy-(9Z,11E)-octadecadienoate = 13-oxo-(9Z,11E)-octadecadienoate + H2O [RHEA:48716]
  (5S)-hydroperoxy-(6E,8Z,11Z,14Z)-eicosatetraenoate = 5-oxo-(6E,8Z,11Z,14Z)-eicosatetraenoate + H2O [RHEA:48632]
  (5Z,8Z,11Z,14Z,17Z)-eicosapentaenoate + reduced [NADPH--hemoprotein reductase] + O2 = (17R,18S)-epoxy-(5Z,8Z,11Z,14Z)-eicosatetraenoate + oxidized [NADPH--hemoprotein reductase] + H2O + H(+) [RHEA:39779]
  (5Z,8Z,11Z,14Z)-eicosatetraenoate + reduced [NADPH--hemoprotein reductase] + O2 = 19-hydroxy-(5Z,8Z,11Z,14Z)-eicosatetraenoate + oxidized [NADPH--hemoprotein reductase] + H2O + H(+) [RHEA:39759]
Member: hydroperoxy icosatetraenoate dehydratase (EC 4.2.1.152). Genes: CYP1A2 (A0A3Q7S5U9)
  all-trans-retinol + reduced [NADPH--hemoprotein reductase] + O2 = all-trans-retinal + oxidized [NADPH--hemoprotein reductase] + 2 H2O + H(+) [RHEA:42092]
  17beta-estradiol + reduced [NADPH--hemoprotein reductase] + O2 = 2-hydroxy-17beta-estradiol + oxidized [NADPH--hemoprotein reductase] + H2O + H(+) [RHEA:47212]
  estrone + reduced [NADPH--hemoprotein reductase] + O2 = 4-hydroxyestrone + oxidized [NADPH--hemoprotein reductase] + H2O + H(+) [RHEA:47292]
  estrone + reduced [NADPH--hemoprotein reductase] + O2 = 2-hydroxyestrone + oxidized [NADPH--hemoprotein reductase] + H2O + H(+) [RHEA:47208]
  17beta-estradiol + reduced [NADPH--hemoprotein reductase] + O2 = 4-hydroxy-17beta-estradiol + oxidized [NADPH--hemoprotein reductase] + H2O + H(+) [RHEA:47280]
  (4Z,7Z,10Z,13Z,16Z,19Z)-docosahexaenoate + reduced [NADPH--hemoprotein reductase] + O2 = (19R,20S)-epoxy-(4Z,7Z,10Z,13Z,16Z)-docosapentaenoate + oxidized [NADPH--hemoprotein reductase] + H2O + H(+) [RHEA:52120]
  (5Z,8Z,11Z,14Z)-eicosatetraenoate + reduced [NADPH--hemoprotein reductase] + O2 = (14R,15S)-epoxy-(5Z,8Z,11Z)-eicosatrienoate + oxidized [NADPH--hemoprotein reductase] + H2O + H(+) [RHEA:49860]
  all-trans-retinal + reduced [NADPH--hemoprotein reductase] + O2 = all-trans-retinoate + oxidized [NADPH--hemoprotein reductase] + H2O + 2 H(+) [RHEA:42088]
  (12S)-hydroperoxy-(5Z,8Z,10E,14Z)-eicosatetraenoate = 12-oxo-(5Z,8Z,10E,14Z)-eicosatetraenoate + H2O [RHEA:37947]
  (15S)-hydroperoxy-(5Z,8Z,11Z,13E)-eicosatetraenoate = 15-oxo-(5Z,8Z,11Z,13E)-eicosatetraenoate + H2O [RHEA:48636]
  (13S)-hydroperoxy-(9Z,11E)-octadecadienoate = 13-oxo-(9Z,11E)-octadecadienoate + H2O [RHEA:48716]
  (5S)-hydroperoxy-(6E,8Z,11Z,14Z)-eicosatetraenoate = 5-oxo-(6E,8Z,11Z,14Z)-eicosatetraenoate + H2O [RHEA:48632]
  (5Z,8Z,11Z,14Z,17Z)-eicosapentaenoate + reduced [NADPH--hemoprotein reductase] + O2 = (17R,18S)-epoxy-(5Z,8Z,11Z,14Z)-eicosatetraenoate + oxidized [NADPH--hemoprotein reductase] + H2O + H(+) [RHEA:39779]
  (5Z,8Z,11Z,14Z)-eicosatetraenoate + reduced [NADPH--hemoprotein reductase] + O2 = 19-hydroxy-(5Z,8Z,11Z,14Z)-eicosatetraenoate + oxidized [NADPH--hemoprotein reductase] + H2O + H(+) [RHEA:39759]

Pathway: retinol metabolism (cofactor metabolism) in Vulpes vulpes.
